# Pantothenate and CoA biosynthesis - Streptomyces parvulus
KEGG pathway spav00770
Organism: Streptomyces parvulus (Prokaryotes > Bacteria > Actinomycetota > Streptomyces)
Genes are placed on KEGG's reference pathway by orthology. The organism may not use every step.
Class: Metabolism > Metabolism of cofactors and vitamins

## Pantothenate biosynthesis, valine/L-aspartate => pantothenate (module M00119, complete in this genome)
1. L-Valine <=> 3-Methyl-2-oxobutanoic acid. L-Valine + 2-Oxoglutarate <=> 3-Methyl-2-oxobutanoic acid + L-Glutamate (R01214, EC 2.6.1.42). Catalysed by branched-chain amino acid aminotransferase: Spa2297_05885, Spa2297_23375.
2. 3-Methyl-2-oxobutanoic acid => 2-Dehydropantoate. 5,10-Methylenetetrahydrofolate + 3-Methyl-2-oxobutanoic acid + H2O <=> Tetrahydrofolate + 2-Dehydropantoate (R01226, EC 2.1.2.11). Catalysed by 3-methyl-2-oxobutanoate hydroxymethyltransferase: Spa2297_09410.
3. 2-Dehydropantoate <=> (R)-Pantoate. (R)-Pantoate + NADP+ <=> 2-Dehydropantoate + NADPH + H+ (R02472, EC 1.1.1.169). Catalysed by 2-dehydropantoate 2-reductase: Spa2297_27315.
4. New starting compound: L-Aspartate => beta-Alanine. L-Aspartate <=> beta-Alanine + CO2 (R00489, EC 4.1.1.11). Catalysed by aspartate 1-decarboxylase: Spa2297_28805.
5. (R)-Pantoate + beta-Alanine => Pantothenate. ATP + (R)-Pantoate + beta-Alanine <=> AMP + Diphosphate + Pantothenate (R02473, EC 6.3.2.1). Catalysed by pantoate--beta-alanine ligase: Spa2297_18285.

## Coenzyme A biosynthesis, pantothenate => CoA (module M00120, complete in this genome)
1. Pantothenate => D-4'-Phosphopantothenate. ATP + Pantothenate <=> ADP + D-4'-Phosphopantothenate (R03018, EC 2.7.1.33). Catalysed by type I pantothenate kinase: Spa2297_19975; type III pantothenate kinase: Spa2297_18300.
2. D-4'-Phosphopantothenate => (R)-4'-Phosphopantothenoyl-L-cysteine. CTP + D-4'-Phosphopantothenate + L-Cysteine <=> CMP + Diphosphate + (R)-4'-Phosphopantothenoyl-L-cysteine (R04231, EC 6.3.2.5). Catalysed by phosphopantothenoylcysteine decarboxylase / phosphopantothenate---cysteine ligase: Spa2297_05555.
3. (R)-4'-Phosphopantothenoyl-L-cysteine => Pantetheine 4'-phosphate. (R)-4'-Phosphopantothenoyl-L-cysteine <=> Pantetheine 4'-phosphate + CO2 (R03269, EC 4.1.1.36). Catalysed by phosphopantothenoylcysteine decarboxylase / phosphopantothenate---cysteine ligase: Spa2297_05555.
4. Pantetheine 4'-phosphate <=> Dephospho-CoA. ATP + Pantetheine 4'-phosphate <=> Diphosphate + Dephospho-CoA (R03035, EC 2.7.7.3). Catalysed by pantetheine-phosphate adenylyltransferase: Spa2297_23620.
5. Dephospho-CoA => CoA. ATP + Dephospho-CoA <=> ADP + CoA (R00130, EC 2.7.1.24). Catalysed by dephospho-CoA kinase: Spa2297_08095.

## Further reactions
- 3-Aminopropanal => beta-Alanine. 3-Aminopropanal + NAD+ + H2O <=> beta-Alanine + NADH + H+ (R00904, EC 1.2.1.3). Catalysed by aldehyde dehydrogenase (NAD+): Spa2297_06695, Spa2297_18110, Spa2297_20795.
- CoA + Apo-[acyl-carrier protein] => Acyl-carrier protein + Adenosine 3',5'-bisphosphate. CoA + Apo-[acyl-carrier protein] <=> Adenosine 3',5'-bisphosphate + Acyl-carrier protein (R01625, EC 2.7.8.7, 2.7.8.-). Catalysed by holo-[acyl-carrier protein] synthase: Spa2297_20000, Spa2297_26675; enterobactin synthetase component D / holo-[acyl-carrier protein] synthase: Spa2297_27735; 4'-phosphopantetheinyl transferase: Spa2297_32455, Spa2297_32680, Spa2297_32785.
- Acyl-carrier protein => Pantetheine 4'-phosphate + Apo-[acyl-carrier protein]. Acyl-carrier protein + H2O <=> Pantetheine 4'-phosphate + Apo-[acyl-carrier protein] (R01623, EC 3.1.4.14). Catalysed by [acyl-carrier-protein] phosphodiesterase: Spa2297_32615.
- Pyruvate => (S)-2-Acetolactate. (S)-2-Acetolactate + CO2 <=> 2 Pyruvate (R00226, EC 2.2.1.6). Catalysed by acetolactate synthase I/II/III large subunit: Spa2297_11710, Spa2297_11955, Spa2297_23325; acetolactate synthase I/III small subunit: Spa2297_23330.
- (S)-2-Acetolactate => (R)-2,3-Dihydroxy-3-methylbutanoate. (R)-2,3-Dihydroxy-3-methylbutanoate + NADP+ <=> (S)-2-Acetolactate + NADPH + H+ (R04439, EC 1.1.1.86). Catalysed by ketol-acid reductoisomerase: Spa2297_23335.
- (R)-2,3-Dihydroxy-3-methylbutanoate => 3-Methyl-2-oxobutanoic acid. (R)-2,3-Dihydroxy-3-methylbutanoate <=> 3-Methyl-2-oxobutanoic acid + H2O (R04441, EC 4.2.1.9). Catalysed by dihydroxy-acid dehydratase: Spa2297_18455.
- 5,6-Dihydrouracil => 3-Ureidopropionate. 5,6-Dihydrouracil + H2O <=> 3-Ureidopropionate (R02269, EC 3.5.2.2). Catalysed by dihydropyrimidinase: Spa2297_26765.
- 3-Ureidopropionate => beta-Alanine. 3-Ureidopropionate + H2O <=> beta-Alanine + CO2 + Ammonia (R00905, EC 3.5.1.6). Catalysed by beta-ureidopropionase: Spa2297_26745, Spa2297_26760; beta-ureidopropionase / N-carbamoyl-L-amino-acid hydrolase: Spa2297_13325.
- Pantetheine => Pantetheine 4'-phosphate. ATP + Pantetheine <=> ADP + Pantetheine 4'-phosphate (R02971, EC 2.7.1.33). Catalysed by type I pantothenate kinase: Spa2297_19975; type III pantothenate kinase: Spa2297_18300.
- N-((R)-Pantothenoyl)-L-cysteine => (R)-4'-Phosphopantothenoyl-L-cysteine. ATP + N-((R)-Pantothenoyl)-L-cysteine <=> ADP + (R)-4'-Phosphopantothenoyl-L-cysteine (R04391, EC 2.7.1.33). Catalysed by type I pantothenate kinase: Spa2297_19975; type III pantothenate kinase: Spa2297_18300.

## Compounds on the reference map, across all species
CoA; Pyruvate; L-Aspartate; Adenosine 3',5'-bisphosphate; L-Cysteine; beta-Alanine; Uracil; 3-Methyl-2-oxobutanoic acid; L-Valine; Acyl-carrier protein; 5,6-Dihydrouracil; (R)-Pantoate; Spermine; Pantetheine; Pantothenate; Dephospho-CoA; 2-Dehydropantoate; (R)-4-Dehydropantoate; (R)-3,3-Dimethylmalate; Pantetheine 4'-phosphate; 3-Ureidopropionate; D-4'-Phosphopantothenate; Apo-[acyl-carrier protein]; N-((R)-Pantothenoyl)-L-cysteine; (R)-2,3-Dihydroxy-3-methylbutanoate; (R)-4'-Phosphopantothenoyl-L-cysteine; 3-Aminopropanal; Pantothenol; (S)-2-Acetolactate; (R)-4-Phosphopantoate

## Modules complete in this genome
- Valine/isoleucine biosynthesis, pyruvate => valine / 2-oxobutanoate => isoleucine (M00019)
- Pantothenate biosynthesis, valine/L-aspartate => pantothenate (M00119)
- Coenzyme A biosynthesis, pantothenate => CoA (M00120)

## Related pathways
- Glycolysis / Gluconeogenesis; Pyrimidine metabolism; Alanine, aspartate and glutamate metabolism; Cysteine and methionine metabolism; Arginine and proline metabolism; beta-Alanine metabolism; Propanoate metabolism
